# Protein homeostasis > ubiquitin-proteasome system > ubiquitin-fold protein deconjugation > SUMO deconjugation

Organism: Cucumis sativus L.
Source: MapMan bin assignment (PLAZA 5.0)

Protein homeostasis > ubiquitin-proteasome system > ubiquitin-fold protein deconjugation > SUMO deconjugation > protease (ELS) (1):
CsaV3_6G022290

Protein homeostasis > ubiquitin-proteasome system > ubiquitin-fold protein deconjugation > SUMO deconjugation > protease (SPF) (2):
- CsaV3_2G030290
- CsaV3_7G006900

Protein homeostasis > ubiquitin-proteasome system > ubiquitin-fold protein deconjugation > SUMO deconjugation > protease (OTS) (1):
- CsaV3_5G031600

Protein homeostasis > ubiquitin-proteasome system > ubiquitin-fold protein deconjugation > SUMO deconjugation > protease (FUG) (1):
- CsaV3_1G009310

Protein homeostasis > ubiquitin-proteasome system > ubiquitin-fold protein deconjugation > SUMO deconjugation > peptidase (DeSI) (2):
CsaV3_3G029920, CsaV3_7G025890

Identifier: 19.2.3.2
Parent bin: Protein homeostasis > ubiquitin-proteasome system > ubiquitin-fold protein deconjugation
Child terms with annotated genes: Protein homeostasis > ubiquitin-proteasome system > ubiquitin-fold protein deconjugation > SUMO deconjugation > protease (ELS) (1); Protein homeostasis > ubiquitin-proteasome system > ubiquitin-fold protein deconjugation > SUMO deconjugation > protease (SPF) (2); Protein homeostasis > ubiquitin-proteasome system > ubiquitin-fold protein deconjugation > SUMO deconjugation > protease (OTS) (1); Protein homeostasis > ubiquitin-proteasome system > ubiquitin-fold protein deconjugation > SUMO deconjugation > protease (FUG) (1); Protein homeostasis > ubiquitin-proteasome system > ubiquitin-fold protein deconjugation > SUMO deconjugation > peptidase (DeSI) (2)
